Organism: Ectothiorhodospira marina. Proteins placed by automatic annotation (unreviewed entries).

Sub-pathway: UDP-alpha-D-glucuronate from UDP-alpha-D-glucose
Step 1 of 1: UDP-glucose 6-dehydrogenase (EC 1.1.1.22). Genes: SAMN05444515_10347 (A0A1H7I647)
  UDP-alpha-D-glucose + 2 NAD(+) + H2O = UDP-alpha-D-glucuronate + 2 NADH + 3 H(+) [RHEA:23596]

Pathway: UDP-alpha-D-glucuronate biosynthesis (nucleotide-sugar biosynthesis) in Ectothiorhodospira marina.
